Complex III assembly

Organism: Schizosaccharomyces pombe
Source: Reactome R-SPO-9865881; GO: mitochondrial respiratory chain complex III assembly (GO:0034551)

Inferred computationally, by protein orthology, from the curated human pathway; names of forms and residue numbers follow that pathway's proteins.

References, PMID: 25914718, 30030361, 37823874, 28844695, 29733856, 34969438, 37828827

Part of: Respiratory electron transport

Steps in order:

(1) 2Fe-2S is inserted in UQCRFS1
FXN:NFS1:ISD11:ISCU:2Fe-2S Cluster [mitochondrial matrix] + UQCRFS1(1-274):LYRM7 [mitochondrial matrix] -> FXN:ISD11:NFS1:ISCU [mitochondrial matrix] + holo-UQCRFS1(1-274) [mitochondrial inner membrane] + new18 [mitochondrial matrix]
Catalysed by: FXN:NFS1:ISD11:ISCU:2Fe-2S Cluster [mitochondrial matrix], iron chaperone activity (active unit: FXN(81-210) (SPCC1183.03c))
Activated by: HSPA9:HSCB [mitochondrial matrix]
Where:
  FXN:NFS1:ISD11:ISCU:2Fe-2S Cluster = complex of 2 isu1, 2 FXN(81-210) (SPCC1183.03c), 2 isd11, 2 PXLP-K258-NFS1-1 (nfs1), 2 2Fe-2S cluster
  PXLP-K258-NFS1-1 (nfs1): with N6-pyridoxal phosphate-L-lysine at 258
  2Fe-2S cluster = di-mu-sulfido-diiron(0)
  UQCRFS1(1-274):LYRM7 = complex of UQCRFS1(1-274) (rip1), new18
  FXN:ISD11:NFS1:ISCU = complex of 2 isu1, 2 FXN(81-210) (SPCC1183.03c), 2 isd11, 2 PXLP-K258-NFS1-1 (nfs1)
  holo-UQCRFS1(1-274) = complex of UQCRFS1(1-274) (rip1), 2Fe-2S
  HSPA9:HSCB = complex of jac1(30-235), ssc1
References, PMID: 29243944, 28380382
Leads to: step 2

(2) apo-UQCRFS1 binds LYRM7
UQCRFS1(1-274) (rip1) + new18 -> UQCRFS1(1-274):LYRM7
Location: mitochondrial matrix
Catalysed by: new18, protein folding chaperone
References, PMID: 29243944, 36757047, 28380382, 23168492
Leads to: step 1

Members (8): SPCC1183.03c, isd11, isu1, jac1, new18, nfs1, rip1, ssc1